FMN biosynthesis in Desulfurella multipotens

Class: Cofactor biosynthesis. Proteins placed by automatic annotation (unreviewed entries).

Sub-pathway: FMN from riboflavin (ATP route)
Step 1 of 1: riboflavin kinase (EC 2.7.1.26); FAD synthase (EC 2.7.7.2). Genes: SAMN05660835_00561 (A0A1G6K5S9)
  riboflavin + ATP = FMN + ADP + H(+) [RHEA:14357]
  FMN + ATP + H(+) = FAD + diphosphate [RHEA:17237]
